Zebrafish-GEM: Glucocorticoid biosynthesis
Organism: Danio rerio
11 reactions and 8 genes.

reaction | equation | compartment | EC | gene rule | PMID
MAR01979: Pregnenolone:NAD+ 3-oxidoreductase | NAD+ + pregnenolone → H+ + NADH + pregn-5-ene-3,20-dione | cytosol | 1.1.1.145 | hsd3b1 or hsd3b2 | 2243100, 2770297, 1944309, 12832414
MAR01980: steroid Delta-isomerase (pregn-5-ene-3,20-dione) | pregn-5-ene-3,20-dione → progesterone | cytosol | 5.3.3.1 | hsd3b1 or hsd3b2 | 2243100, 2770297, 1944309, 12832414
MAR01981: cytochrome P450 (progesterone) | H+ + NADPH + O2 + progesterone → 17alpha-hydroxyprogesterone + H2O + NADP+ | cytosol | 1.14.14.19 | cyp17a1 | 10406467
MAR01985: cytochrome P450 (17alpha-hydroxyprogesterone) | 17alpha-hydroxyprogesterone + NADPH + O2 → 4-androstene-3,17-dione + acetate + H2O + NADP+ | cytosol | 1.14.99.- | cyp17a1 | 7578007, 10049998
MAR01988: cytochrome P450 (17alpha-hydroxyprogesterone) | 17alpha-hydroxyprogesterone + H+ + NADPH + O2 → 11-deoxycortisol + H2O + NADP+ | cytosol | 1.14.14.16 | cyp21a2 | 3487786, 3038528
MAR01987: cytochrome P450 (17alpha-hydroxyprogesterone) | 17alpha-hydroxyprogesterone + NADPH + O2 ⇌ 4-androstene-3,17-dione + acetate + H2O + NADP+ | endoplasmic reticulum | 1.14.99.- | cyp17a1 | 7578007, 10049998
MAR01995: steroid,reduced ferredoxin:oxygen oxidoreductase (11-hydroxylating) | 11-deoxycortisol + H+ + NADPH + O2 → cortisol + H2O + NADP+ | mitochondria | 1.14.15.4 | cyp11c1 | 2592361, 1741400, 9536209
MAR02000: steroid 11beta-monooxygenase (cortisol) | cortisol + H+ + 2 NADPH + O2 → 11beta-hydroxyandrost-4-ene-3,17-dione + acetate + 2 H2O + 2 NADP+ | mitochondria | 1.14.15.4, 1.14.99.- | cyp17a1 or cyp11c1 | 10049998
MAR01996: Cortisol:NADP+ 11-oxidoreductase | cortisol + NADP+ → cortisone + H+ + NADPH | cytosol | 1.1.1.146 | hsd11b1lb | 1885595
MAR01999: steroid 11beta-monooxygenase (cortisol) | cortisol + H+ + 2 NADPH + O2 → 11beta-hydroxyandrost-4-ene-3,17-dione + acetate + 2 H2O + 2 NADP+ | cytosol | 1.14.15.4, 1.14.14.19 | cyp17a1 or cyp11c1 or bco2a or bco2b | 10049998
MAR02001: steroid 11beta-monooxygenase (cortisol) | cortisol + H+ + 2 NADPH + O2 → 11beta-hydroxyandrost-4-ene-3,17-dione + acetate + 2 H2O + 2 NADP+ | endoplasmic reticulum | 1.14.15.4, 1.14.99.- | cyp17a1 or cyp11c1 | 10049998

Genes: hsd3b1, hsd3b2, cyp17a1, cyp21a2, cyp11c1, hsd11b1lb, bco2a, bco2b